# Ciclev10021859m.g targets

Organism: Citrus clementina
Source: PlantRegMap
Method: promoter scan with the factor's binding motif, no further support

Genes with the motif in their promoter (163):
Ciclev10006610m.g, Ciclev10027512m.g, Ciclev10011186m.g, Ciclev10020616m.g, Ciclev10026590m.g, Ciclev10033964m.g, Ciclev10025863m.g, Ciclev10030551m.g, Ciclev10020047m.g, Ciclev10001031m.g, Ciclev10019247m.g, Ciclev10014503m.g, Ciclev10001154m.g, Ciclev10027143m.g, Ciclev10022920m.g, Ciclev10018995m.g, Ciclev10021379m.g, Ciclev10024638m.g, Ciclev10027697m.g, Ciclev10010338m.g, Ciclev10011852m.g, Ciclev10026580m.g, Ciclev10003582m.g, Ciclev10013628m.g, Ciclev10008450m.g,
Ciclev10033698m.g, Ciclev10024442m.g, Ciclev10012758m.g, Ciclev10006800m.g, Ciclev10027156m.g, Ciclev10027100m.g, Ciclev10018701m.g, Ciclev10016045m.g, Ciclev10011523m.g, Ciclev10004779m.g, Ciclev10007342m.g, Ciclev10000939m.g, Ciclev10029936m.g, Ciclev10017257m.g, Ciclev10014759m.g, Ciclev10017899m.g, Ciclev10019026m.g, Ciclev10002629m.g, Ciclev10029537m.g, Ciclev10027452m.g, Ciclev10016276m.g, Ciclev10018733m.g, Ciclev10011894m.g, Ciclev10018865m.g, Ciclev10018672m.g,
Ciclev10008156m.g, Ciclev10001743m.g, Ciclev10027533m.g, Ciclev10016992m.g, Ciclev10012053m.g, Ciclev10011411m.g, Ciclev10018932m.g, Ciclev10011059m.g, Ciclev10006350m.g, Ciclev10017454m.g, Ciclev10008369m.g, Ciclev10026680m.g, Ciclev10007564m.g, Ciclev10008396m.g, Ciclev10033351m.g, Ciclev10016126m.g, Ciclev10024192m.g, Ciclev10028352m.g, Ciclev10019472m.g, Ciclev10003517m.g, Ciclev10015782m.g, Ciclev10011061m.g, Ciclev10022911m.g, Ciclev10007843m.g, Ciclev10004783m.g,
Ciclev10027501m.g, Ciclev10018996m.g, Ciclev10018266m.g, Ciclev10019948m.g, Ciclev10013740m.g, Ciclev10033306m.g, Ciclev10007395m.g, Ciclev10005494m.g, Ciclev10014287m.g, Ciclev10010763m.g, Ciclev10023271m.g, Ciclev10012754m.g, Ciclev10008398m.g, Ciclev10007376m.g, Ciclev10007618m.g, Ciclev10025287m.g, Ciclev10024783m.g, Ciclev10027758m.g, Ciclev10018472m.g, Ciclev10031200m.g, Ciclev10010093m.g, Ciclev10026422m.g, Ciclev10014313m.g, Ciclev10010949m.g, Ciclev10029778m.g,
Ciclev10011183m.g, Ciclev10000132m.g, Ciclev10021169m.g, Ciclev10013344m.g, Ciclev10015344m.g, Ciclev10029124m.g, Ciclev10001859m.g, Ciclev10002409m.g, Ciclev10020037m.g, Ciclev10015214m.g, Ciclev10014058m.g, Ciclev10013504m.g, Ciclev10019361m.g, Ciclev10011384m.g, Ciclev10012864m.g, Ciclev10008384m.g, Ciclev10008029m.g, Ciclev10022133m.g, Ciclev10008554m.g, Ciclev10007731m.g, Ciclev10018511m.g, Ciclev10022435m.g, Ciclev10031288m.g, Ciclev10032763m.g, Ciclev10027627m.g,
Ciclev10022900m.g, Ciclev10015116m.g, Ciclev10013051m.g, Ciclev10019438m.g, Ciclev10006014m.g, Ciclev10031224m.g, Ciclev10015058m.g, Ciclev10000129m.g, Ciclev10014085m.g, Ciclev10000407m.g, Ciclev10020753m.g, Ciclev10027463m.g, Ciclev10009462m.g, Ciclev10015057m.g, Ciclev10018920m.g, Ciclev10019747m.g, Ciclev10010280m.g, Ciclev10017154m.g, Ciclev10030591m.g, Ciclev10018974m.g, Ciclev10017518m.g, Ciclev10023719m.g, Ciclev10033868m.g, Ciclev10014191m.g, Ciclev10012047m.g,
Ciclev10000471m.g, Ciclev10027602m.g, Ciclev10032432m.g, Ciclev10004056m.g, Ciclev10021995m.g, Ciclev10017236m.g, Ciclev10020120m.g, Ciclev10012384m.g, Ciclev10028663m.g, Ciclev10000839m.g, Ciclev10026026m.g, Ciclev10020681m.g, Ciclev10026373m.g
